PRPP biosynthesis

Organism: Capsicum annuum
Source: CannuumCyc enzyme list, placed on PMN pathways by enzyme name (computationally predicted pathway/genome database)

Steps:
1. D-ribose 5-phosphate + ATP => H+ + 5-phospho-α-D-ribose 1-diphosphate + AMP (EC 2.7.6.1; PRPPSYN-RXN)
   enzyme: ribose-phosphate diphosphokinase, encoded by CA10g02280, CA10g07390, CA07g15420, CA00g25090, CA05g10500, CA06g13050

Genes (6): CA10g02280, CA10g07390, CA07g15420, CA00g25090, CA05g10500, CA06g13050

Identifier: PWY0-662
Synonyms: 5-phosphoribosyl 1-pyrophosphate biosynthesis
Pathway class: Sugar Phosphate Biosynthesis
Linked pathways: D-ribose 5-phosphate -> pentose phosphate pathway (non-oxidative branch) -> ribose phosphorylation
Evidence in the reference record: experimental

Summary (from the reference record of this pathway):
General background: Phosphoribosyl-α-1-diphosphate (PRPP) is the starting point for the de novo biosynthesis of purines (see DENOVOPURINE3-PWY, superpathway of purine nucleotides de novo biosynthesis I) and histidine biosynthesis and is the phosphoribosyl donor involved in the biosynthesis and salvage of pyrimidines (see UMP biosynthesis, pyrimidine salvage pathway) and tryptophan biosynthesis. Therefore PRPP synthases catalyzing PRPP are believed to be essential for all free living organisms [PMID 15820655]. PRPP may be synthesized from ribose 5-phosphate by PRPP synthase or, alternately, by the enzymes phosphopentomutase, ribose 1-phosphokinase (putative), and ribose 1,5-bisphosphokinase as shown in E. coli [PMID 12700258]. About the pathway: The PRPP synthases catalyzing the formation of PRPP from ribose 5-phosphate (RPP) can be divided into two classes. Class 1 comprises the 'classical' PRPP synthases requiring inorganic phosphate (Pi) for maximal activity. Class 2 is a recently discovered novel group of PRPP synthases which do not need Pi for activity, exhibit a low specificity for diphosphoryl donors and lack allosteric regulation [PMID 11278632] [PMID 11604537]. The genes encoding four isoforms of 5-phospho-D-ribosyl alpha-1-diphosphate synthase, i.e. PRPP synthases 1 to 4 have been identified in Arabidopsis thaliana and partially characterized. PRPP synthases 1 and 2 belong to the classic class I and reach maximal activity only when provided with Pi whereas PRPP synthases 3 and 4 were independent of Pi for activity [PMID 10082968]. The occurrence of those two classes of PRPP synthases in plants has been discussed as a functional redundancy that may support the PRPP formation over a wide range and more independent of intracellular Pi concentrations.
